Tyrosine metabolism in Bacteroides togonis (metagenomic species pangenome msp_0187)
Subsystem of Gut microbiome atlas model msp_0187, a genome-scale metabolic model of Bacteroides togonis (metagenomic species pangenome msp_0187). It holds 3 reactions.
The model file names no subsystems; reactions are grouped by the subsystem or pathway that their identifiers have in BiGG, VMH, KEGG or MetaCyc, so a group may be only a fragment of its pathway.

reaction | equation | compartment | EC | gene rule | PMID
3-Fumarylpyruvate acylhydrolase | H2O + 3-Fumarylpyruvate → Pyruvate + H+ + Fumarate | cytosol | 3.7.1.5 | - | -
4-Hydroxyphenylacetate:CoA ligase (AMP-forming) | ATP + CoA + H+ + 4-Hydroxyphenylacetate → PPi + AMP + 4-Hydroxyphenylacetyl-CoA | cytosol | 6.2.1.30, 6.2.1.- | - | -
3,4-Dihydroxyphenylethyleneglycol:NAD+ oxidoreductase | NADH + H+ + 3,4-Dihydroxymandelaldehyde → NAD + 3,4-Dihydroxyphenylethyleneglycol | cytosol | 1.1.1.1 | - | -